Purine Degradation (SMP0457242, PW475754)

Organism: [Clostridium] citroniae WAL-17108
Category: Metabolite Pathway / Metabolic
Propagated by homology from SMP0001901

Description:
Pseudouridine is phosphorylated by interacting with atp and a psuK resulting in the release of an ADP, a hydrogen ion and a pseudouridine 5'-phosphate. The latter compound then reacts with water through a pseudouridine 5'-phosphate glycosidase resulting in the release of a uracil and D-ribofuranose 5-phosphate

Proteins:
Ribokinase

Genes in the diagram:
rbsK, HMPREF9469_03368, HMPREF9469_03671, HMPREF9469_02262

Compounds and other labels in the diagram:
Adenosine diphosphate; Adenosine triphosphate; Cobalamin; D-ribofuranose 5-phosphate 	; Hydrogen Ion; Phosphate; Protein; Pseudouridine; Pseudouridine 5'-phosphate; Uracil; Uridine 5'-monophosphate; Water